Clusters of the STRING functional association network
Organism: Cajanus cajan

Mixed, incl. Virus X resistance protein-like, coiled-coil domain, and Sulfate transmembrane transporter activity: KK1_021712, FGENESH7, KK1_047852, KK1_046455, KK1_046303, KK1_044713, KK1_043297, KK1_042561, KK1_042455, KK1_041612, KK1_041006, KK1_038061, KK1_035593, KK1_035551, KK1_030709, KK1_028592, KK1_027438, KK1_025243, KK1_000501, KK1_000527, KK1_000790, KK1_001157, KK1_001163, KK1_001300, KK1_002277, KK1_014057, KK1_014497, KK1_022947, KK1_019463, KK1_013231, KK1_023899, KK1_021714, KK1_021713, KK1_005108, KK1_021255, KK1_021273, KK1_021254, KK1_021404, KK1_048473
Mixed, incl. Virus X resistance protein-like, coiled-coil domain, and Sulfate transmembrane transporter activity: KK1_021712, FGENESH7, KK1_047852, KK1_046455, KK1_046303, KK1_044713, KK1_043297, KK1_042561, KK1_042455, KK1_041612, KK1_038061, KK1_035593, KK1_030709, KK1_028592, KK1_027438, KK1_025243, KK1_000527, KK1_000790, KK1_001157, KK1_001163, KK1_001300, KK1_002277, KK1_014057, KK1_014497, KK1_022947, KK1_019463, KK1_013231, KK1_023899, KK1_021714, KK1_021713, KK1_005108, KK1_021255, KK1_021273, KK1_048473
Mixed, incl. Virus X resistance protein-like, coiled-coil domain, and Sulfate transmembrane transporter activity: KK1_021712, FGENESH7, KK1_047852, KK1_046455, KK1_046303, KK1_044713, KK1_042561, KK1_042455, KK1_041612, KK1_038061, KK1_035593, KK1_030709, KK1_027438, KK1_025243, KK1_000790, KK1_001157, KK1_001163, KK1_001300, KK1_002277, KK1_014057, KK1_014497, KK1_022947, KK1_019463, KK1_013231, KK1_023899, KK1_021714, KK1_021713, KK1_005108, KK1_021273
Mixed, incl. Sulphate anion transporter, conserved site, and Ascorbate oxidase homologue, first cupredoxin domain: KK1_047852, KK1_046455, KK1_046303, KK1_044713, KK1_042561, KK1_041612, KK1_038061, KK1_035593, KK1_025243, KK1_000790, KK1_001300, KK1_002277, KK1_023899, KK1_005108, KK1_021273
Mixed, incl. Sulphate anion transporter, conserved site, and Ascorbate oxidase homologue, first cupredoxin domain: KK1_047852, KK1_046455, KK1_041612, KK1_038061, KK1_035593, KK1_025243, KK1_000790, KK1_001300, KK1_002277, KK1_005108
Sulphate anion transporter, conserved site, and Ascorbate oxidase homologue, first cupredoxin domain: KK1_035593, KK1_025243, KK1_000790, KK1_001300, KK1_005108
Mixed, incl. Virus X resistance protein-like, coiled-coil domain, and Late embryogenesis abundant protein Lea14-like: KK1_021712, FGENESH7, KK1_042455, KK1_030709, KK1_027438, KK1_014057, KK1_014497, KK1_022947, KK1_019463, KK1_021714, KK1_021713
Late embryogenesis abundant protein Lea14-like, and Virus X resistance protein-like, coiled-coil domain: FGENESH7, KK1_030709, KK1_027438, KK1_014057, KK1_019463
Mitochondrial electron transport, ubiquinol to cytochrome c: KK1_047725, KK1_026970, KK1_017677, KK1_010366, KK1_005030
Germin, manganese binding site, and Lytic transglycolase: KK1_045421, KK1_044440, KK1_038385, KK1_038068, KK1_038062, KK1_038069, KK1_038073, KK1_034658, KK1_034389, KK1_029937, KK1_026665, KK1_026094, KK1_012205, KK1_007272, KK1_048389
Germin, manganese binding site: KK1_038068, KK1_038073, KK1_034658, KK1_034389, KK1_026094
Lytic transglycolase, and Germin, manganese binding site: KK1_044440, KK1_038385, KK1_029937, KK1_026665, KK1_048389
Domain of unknown function DUF4371, and hAT family C-terminal dimerisation region: KK1_048263, KK1_045452, KK1_044329, KK1_043993, KK1_042770, KK1_041954, KK1_041967, KK1_040430, KK1_039406, KK1_039092, KK1_039095, KK1_038260, KK1_037310, KK1_037228, KK1_036122, KK1_035246, KK1_035255, KK1_034662, KK1_033854, KK1_032698, KK1_032604, KK1_032089, KK1_030500, KK1_028884, KK1_028275, KK1_028224, KK1_028095, KK1_027938, KK1_028004, KK1_027679, KK1_027494, KK1_026931, KK1_024752, KK1_024283, KK1_000404, KK1_001631, KK1_002034, KK1_015114, KK1_023044, KK1_016406, KK1_016512, KK1_016607, KK1_016645, KK1_018430, KK1_019346, KK1_011819, KK1_008905, KK1_009638, KK1_009727, KK1_004978, KK1_005208, KK1_007507
Domain of unknown function DUF4371, and hAT family C-terminal dimerisation region: KK1_045452, KK1_044329, KK1_043993, KK1_042770, KK1_041967, KK1_040430, KK1_039406, KK1_039092, KK1_039095, KK1_038260, KK1_037310, KK1_037228, KK1_036122, KK1_035255, KK1_034662, KK1_032698, KK1_032604, KK1_032089, KK1_028884, KK1_028275, KK1_028224, KK1_028095, KK1_027938, KK1_028004, KK1_027679, KK1_027494, KK1_026931, KK1_024752, KK1_024283, KK1_001631, KK1_002034, KK1_015114, KK1_023044, KK1_016406, KK1_016512, KK1_016607, KK1_016645, KK1_018430, KK1_019346, KK1_011819, KK1_009638, KK1_005208, KK1_007507
Domain of unknown function DUF4371, and hAT family C-terminal dimerisation region: KK1_045452, KK1_044329, KK1_043993, KK1_042770, KK1_041967, KK1_040430, KK1_039092, KK1_039095, KK1_038260, KK1_037228, KK1_036122, KK1_035255, KK1_034662, KK1_032698, KK1_032089, KK1_028884, KK1_028224, KK1_027938, KK1_028004, KK1_027679, KK1_027494, KK1_026931, KK1_024283, KK1_001631, KK1_015114, KK1_023044, KK1_016406, KK1_016607, KK1_016645, KK1_018430, KK1_019346, KK1_009638, KK1_005208, KK1_007507
Domain of unknown function DUF4371, and hAT family C-terminal dimerisation region: KK1_045452, KK1_044329, KK1_043993, KK1_042770, KK1_041967, KK1_040430, KK1_039092, KK1_039095, KK1_038260, KK1_037228, KK1_035255, KK1_034662, KK1_032698, KK1_028884, KK1_028224, KK1_027938, KK1_028004, KK1_027679, KK1_026931, KK1_024283, KK1_015114, KK1_016406, KK1_016645, KK1_018430, KK1_005208, KK1_007507
Domain of unknown function DUF4371, and hAT family C-terminal dimerisation region: KK1_044329, KK1_043993, KK1_042770, KK1_041967, KK1_040430, KK1_039092, KK1_037228, KK1_035255, KK1_032698, KK1_028884, KK1_027938, KK1_028004, KK1_027679, KK1_026931, KK1_024283, KK1_015114, KK1_016645, KK1_018430, KK1_005208
Domain of unknown function DUF4371, and hAT family C-terminal dimerisation region: KK1_041967, KK1_040430, KK1_039092, KK1_035255, KK1_028884, KK1_027938, KK1_027679, KK1_026931, KK1_024283, KK1_015114, KK1_016645, KK1_018430, KK1_005208
Mixed, incl. Domain of unknown function DUF4371, and Serine-type endopeptidase activity: KK1_041967, KK1_039092, KK1_027938, KK1_026931, KK1_015114, KK1_018430
Domain of unknown function (DUF4371), and hAT family C-terminal dimerisation region: KK1_040430, KK1_028884, KK1_027679, KK1_024283, KK1_016645
Domain of unknown function DUF4371, and hAT family C-terminal dimerisation region: KK1_045452, KK1_039095, KK1_038260, KK1_034662, KK1_007507
Zinc finger, TTF-type, and Domain of unknown function (DUF4371): KK1_039406, KK1_037310, KK1_028095, KK1_016512, KK1_011819
Zinc finger, TTF-type, and Domain of unknown function (DUF4371): KK1_041954, KK1_033854, KK1_030500, KK1_008905, KK1_009727, KK1_004978
Zinc finger in transposases and transcription factors, and hAT family C-terminal dimerisation region: KK1_041513, KK1_040974, KK1_040322, KK1_026671, KK1_011808
Mostly uncharacterized, incl. DNA methylation on cytosine, and CDCA7/CDA7L: KK1_045144, KK1_044954, KK1_043870, KK1_043200, KK1_041782, KK1_039536, KK1_037882, KK1_037056, KK1_036310, KK1_036334, KK1_035633, KK1_034608, KK1_034027, KK1_032689, KK1_029906, KK1_029775, KK1_029779, KK1_029362, KK1_028727, KK1_028414, KK1_027518, KK1_027255, KK1_026135, KK1_024993, KK1_001113, KK1_002646, KK1_014273, KK1_015547, KK1_023074, KK1_023426, KK1_016419, KK1_017180, KK1_017675, KK1_018498, KK1_018967, KK1_011363, KK1_012000, KK1_012320, KK1_012982, KK1_022442, KK1_009317, KK1_010866, KK1_005567, KK1_006909, KK1_007802, KK1_020043, KK1_050573, KK1_048372
Mostly uncharacterized, incl. Domain of unknown function (DUF4371), and Globin: KK1_045144, KK1_043870, KK1_043200, KK1_041782, KK1_039536, KK1_037882, KK1_037056, KK1_036334, KK1_035633, KK1_034608, KK1_029906, KK1_029362, KK1_028727, KK1_027518, KK1_027255, KK1_026135, KK1_024993, KK1_002646, KK1_014273, KK1_015547, KK1_023074, KK1_023426, KK1_016419, KK1_017180, KK1_017675, KK1_018498, KK1_018967, KK1_012000, KK1_012320, KK1_009317, KK1_010866, KK1_005567, KK1_006909, KK1_020043, KK1_048372
Mixed, incl. Domain of unknown function (DUF4371), and Globin: KK1_045144, KK1_043870, KK1_043200, KK1_041782, KK1_039536, KK1_037056, KK1_036334, KK1_034608, KK1_027518, KK1_027255, KK1_024993, KK1_002646, KK1_015547, KK1_023074, KK1_023426, KK1_016419, KK1_018967, KK1_012000, KK1_012320, KK1_009317, KK1_010866, KK1_006909, KK1_020043
Mixed, incl. Domain of unknown function (DUF4371), and Globin: KK1_045144, KK1_043870, KK1_043200, KK1_039536, KK1_037056, KK1_027518, KK1_027255, KK1_024993, KK1_002646, KK1_023074, KK1_023426, KK1_016419, KK1_018967, KK1_012000, KK1_012320, KK1_010866, KK1_006909, KK1_020043
Mixed, incl. Globin, and Domain of unknown function (DUF4371): KK1_043870, KK1_043200, KK1_039536, KK1_027255, KK1_024993, KK1_023074, KK1_023426, KK1_016419, KK1_012000, KK1_012320, KK1_010866, KK1_006909, KK1_020043
Mixed, incl. Domain of unknown function (DUF4371), and Plant invertase/pectin methylesterase inhibitor: KK1_043200, KK1_024993, KK1_016419, KK1_012000, KK1_006909
NADH dehydrogenase complex, and Gamma carbonic anhydrase-like: KK1_044950, KK1_042607, KK1_039632, KK1_039011, KK1_035446, KK1_035188, KK1_033351, KK1_027222, KK1_026013, KK1_001554, KK1_002950, KK1_015852, KK1_017204, KK1_019000, KK1_013104, KK1_023928, KK1_022359, KK1_011235, KK1_008155
Mixed, incl. Annexin: KK1_026135, KK1_017180, KK1_017675, KK1_005567, KK1_048372
UHRF1/2-like, and CDCA7/CDA7L: KK1_044954, KK1_036310, KK1_034027, KK1_029775, KK1_029779, KK1_028414, KK1_001113, KK1_012982, KK1_022442, KK1_050573
UHRF1/2-like: KK1_044954, KK1_036310, KK1_034027, KK1_022442, KK1_050573
Gamma carbonic anhydrase-like, and NADH dehydrogenase complex: KK1_044950, KK1_042607, KK1_039632, KK1_039011, KK1_035446, KK1_035188, KK1_033351, KK1_026013, KK1_002950, KK1_017204, KK1_019000, KK1_013104, KK1_022359, KK1_011235
Mixed, incl. Collagen catabolic process, and PHO1, SPX domain: KK1_043088, KK1_042471, KK1_041636, KK1_041553, KK1_036504, KK1_034284, KK1_019284, KK1_012197, KK1_010071, KK1_004967, KK1_021459
Mixed, incl. Erv1 / Alr family, and AhpC/TSA antioxidant enzyme: KK1_043088, KK1_041636, KK1_041553, KK1_034284, KK1_010071, KK1_004967
PHO1, SPX domain, and Collagen catabolic process: KK1_042471, KK1_036504, KK1_019284, KK1_012197, KK1_021459
NADH dehydrogenase complex: KK1_044950, KK1_042607, KK1_039011, KK1_017204, KK1_019000
Mixed, incl. DNA binding domain with preference for A/T rich regions: KK1_046993, KK1_029728, KK1_026707, KK1_024517, KK1_003125, KK1_015056, KK1_015844, KK1_011782, KK1_011783, KK1_009469, KK1_049969
